Pentose phosphate pathway - Cellulomonas xiejunii
KEGG pathway cxie00030
Organism: Cellulomonas xiejunii (Prokaryotes > Bacteria > Actinomycetota > Cellulomonas)
Derived from the reference map by orthology, which does not show that the pathway is active here.
Class: Metabolism > Carbohydrate metabolism

Pentose phosphate pathway, non-oxidative phase, fructose-6P => ribose-5P (module M00007, complete in this genome)
1. D-Fructose 6-phosphate + D-Glyceraldehyde 3-phosphate <=> D-Erythrose 4-phosphate + D-Xylulose 5-phosphate (R01067, EC 2.2.1.1). Catalysed by transketolase: tkt (NP048_09820).
2. D-Erythrose 4-phosphate + D-Fructose 6-phosphate <=> Sedoheptulose 7-phosphate + D-Glyceraldehyde 3-phosphate. Sedoheptulose 7-phosphate + D-Glyceraldehyde 3-phosphate <=> D-Erythrose 4-phosphate + D-Fructose 6-phosphate (R08575, EC 2.2.1.2). Catalysed by transaldolase: tal (NP048_09825).
3. Sedoheptulose 7-phosphate + D-Glyceraldehyde 3-phosphate <=> D-Ribose 5-phosphate + D-Xylulose 5-phosphate (R01641, EC 2.2.1.1). Catalysed by transketolase: tkt.
4. D-Xylulose 5-phosphate <=> D-Ribulose 5-phosphate. D-Ribulose 5-phosphate <=> D-Xylulose 5-phosphate (R01529, EC 5.1.3.1). Catalysed by ribulose-phosphate 3-epimerase: rpe (NP048_09405).
5. D-Ribulose 5-phosphate <=> D-Ribose 5-phosphate. D-Ribose 5-phosphate <=> D-Ribulose 5-phosphate (R01056, EC 5.3.1.6). Catalysed by ribose 5-phosphate isomerase B: NP048_01080, NP048_06850.

Formaldehyde assimilation, ribulose monophosphate pathway (module M00345, complete in this genome)
1. D-Ribulose 5-phosphate + Formaldehyde <=> D-arabino-Hex-3-ulose 6-phosphate (R05338, EC 4.1.2.43). Catalysed by 3-hexulose-6-phosphate synthase: NP048_00700.
2. D-arabino-Hex-3-ulose 6-phosphate <=> D-Fructose 6-phosphate (R05339, EC 5.3.1.27). Catalysed by 6-phospho-3-hexuloisomerase: hxlB (NP048_00705).
3. D-Fructose 6-phosphate => D-Fructose 1,6-bisphosphate. ATP + D-Fructose 6-phosphate <=> ADP + D-Fructose 1,6-bisphosphate (R00756, EC 2.7.1.11). Catalysed by ATP-dependent phosphofructokinase / diphosphate-dependent phosphofructokinase: NP048_09955, NP048_18100.
4. D-Fructose 1,6-bisphosphate <=> D-Glyceraldehyde 3-phosphate. D-Fructose 1,6-bisphosphate <=> Glycerone phosphate + D-Glyceraldehyde 3-phosphate (R01068, EC 4.1.2.13). Catalysed by fructose-bisphosphate aldolase, class II: fbaA (NP048_15195).

Pentose phosphate pathway (Pentose phosphate cycle) (module M00004, partly present)
1. beta-D-Glucose 6-phosphate => D-Glucono-1,5-lactone 6-phosphate. beta-D-Glucose 6-phosphate + NADP+ <=> D-Glucono-1,5-lactone 6-phosphate + NADPH + H+ (R02736, EC 1.1.1.363, 1.1.1.49). Catalysed by glucose-6-phosphate 1-dehydrogenase: NP048_00450, zwf (NP048_09830). Alternatively: beta-D-Glucose 6-phosphate + NAD+ <=> D-Glucono-1,5-lactone 6-phosphate + NADH + H+ (R10907, EC 1.1.1.363). Catalysed by glucose-6-phosphate 1-dehydrogenase: NP048_00450, zwf.
2. D-Glucono-1,5-lactone 6-phosphate => 6-Phospho-D-gluconate. Reaction R02035. No gene is listed for this step.
3. 6-Phospho-D-gluconate => D-Ribulose 5-phosphate. 6-Phospho-D-gluconate + NADP+ <=> D-Ribulose 5-phosphate + CO2 + NADPH + H+ (R01528, EC 1.1.1.44). Catalysed by 6-phosphogluconate dehydrogenase: gnd (NP048_00025), gndA (NP048_08610). Alternatively: 6-Phospho-D-gluconate + NAD+ <=> D-Ribulose 5-phosphate + CO2 + NADH + H+ (R10221, EC 1.1.1.343). Catalysed by 6-phosphogluconate dehydrogenase: gnd, gndA.
4. D-Ribulose 5-phosphate <=> D-Xylulose 5-phosphate. Reaction R01529 (rpe), as in step 4 of module M00007.
5. From the product of step 3: D-Ribulose 5-phosphate <=> D-Ribose 5-phosphate. Reaction R01056 (NP048_01080, NP048_06850), as in step 5 of module M00007.
6. D-Ribose 5-phosphate + D-Xylulose 5-phosphate <=> Sedoheptulose 7-phosphate + D-Glyceraldehyde 3-phosphate. Reaction R01641 (tkt), as in step 3 of module M00007.
7. Sedoheptulose 7-phosphate + D-Glyceraldehyde 3-phosphate <=> D-Erythrose 4-phosphate + D-Fructose 6-phosphate. Reaction R08575 (tal), as in step 2 of module M00007.
8. D-Erythrose 4-phosphate + D-Xylulose 5-phosphate <=> D-Fructose 6-phosphate + D-Glyceraldehyde 3-phosphate. Reaction R01067 (tkt), as in step 1 of module M00007.
9. D-Fructose 6-phosphate <=> alpha-D-Glucose 6-phosphate. alpha-D-Glucose 6-phosphate <=> D-Fructose 6-phosphate (R13199, EC 5.3.1.9). Catalysed by glucose-6-phosphate isomerase: pgi (NP048_06495); glucose-6-phosphate isomerase, archaeal: NP048_00850.
10. alpha-D-Glucose 6-phosphate <=> beta-D-Glucose 6-phosphate (R02739, EC 5.3.1.9). Catalysed by glucose-6-phosphate isomerase: pgi; glucose-6-phosphate isomerase, archaeal: NP048_00850.

Further reactions
2-Dehydro-3-deoxy-6-phospho-D-gluconate <=> D-Glyceraldehyde 3-phosphate + Pyruvate (R05605, EC 4.1.2.14). Catalysed by 2-dehydro-3-deoxyphosphogluconate aldolase / (4S)-4-hydroxy-2-oxoglutarate aldolase: eda (NP048_15280).
D-Ribose 5-phosphate <=> 5-Phospho-alpha-D-ribose 1-diphosphate. ATP + D-Ribose 5-phosphate <=> AMP + 5-Phospho-alpha-D-ribose 1-diphosphate (R01049, EC 2.7.6.1). Catalysed by ribose-phosphate pyrophosphokinase: NP048_04535.
2-Dehydro-3-deoxy-D-gluconate => 2-Dehydro-3-deoxy-6-phospho-D-gluconate. ATP + 2-Dehydro-3-deoxy-D-gluconate <=> ADP + 2-Dehydro-3-deoxy-6-phospho-D-gluconate (R01541, EC 2.7.1.45). Catalysed by 2-dehydro-3-deoxygluconokinase: NP048_00695, NP048_15285.
D-Xylulose 5-phosphate => D-Glyceraldehyde 3-phosphate. D-Xylulose 5-phosphate + Orthophosphate <=> Acetyl phosphate + D-Glyceraldehyde 3-phosphate + H2O (R01621, EC 4.1.2.9). Catalysed by xylulose-5-phosphate/fructose-6-phosphate phosphoketolase: NP048_13035.
D-Fructose 6-phosphate <=> D-Fructose 1,6-bisphosphate. Diphosphate + D-Fructose 6-phosphate <=> Orthophosphate + D-Fructose 1,6-bisphosphate (R00764, EC 2.7.1.90). Catalysed by diphosphate-dependent phosphofructokinase: NP048_10485; ATP-dependent phosphofructokinase / diphosphate-dependent phosphofructokinase: NP048_09955, NP048_18100.
alpha-D-Glucose 6-phosphate <=> beta-D-Fructose 6-phosphate (R02740, EC 5.3.1.9). Catalysed by glucose-6-phosphate isomerase: pgi; glucose-6-phosphate isomerase, archaeal: NP048_00850.
D-Gluconic acid => 6-Phospho-D-gluconate. ATP + D-Gluconic acid <=> ADP + 6-Phospho-D-gluconate (R01737, EC 2.7.1.12). Catalysed by gluconokinase: NP048_04035, NP048_16700.
D-Ribose <=> D-Ribose 5-phosphate. ATP + D-Ribose <=> ADP + D-Ribose 5-phosphate (R01051, EC 2.7.1.15). Catalysed by ribokinase: NP048_15740.
alpha-D-Ribose 1-phosphate <=> D-Ribose 5-phosphate (R01057, EC 5.4.2.2). Catalysed by phosphoglucomutase: pgm (NP048_16685).
2-Deoxy-D-ribose 5-phosphate <=> D-Glyceraldehyde 3-phosphate. 2-Deoxy-D-ribose 5-phosphate <=> D-Glyceraldehyde 3-phosphate + Acetaldehyde (R01066, EC 4.1.2.4). Catalysed by deoxyribose-phosphate aldolase: deoC (NP048_05245).
Deoxyribose <=> 2-Deoxy-D-ribose 5-phosphate. 2-Deoxy-D-ribose 5-phosphate + ADP <=> Deoxyribose + ATP (R02750, EC 2.7.1.15). Catalysed by ribokinase: NP048_15740.

Modules complete in this genome
Glucuronate degradation, glucuronate => pyruvate + glyceraldehyde-3P (M00061)
Formaldehyde assimilation, ribulose monophosphate pathway (M00345)
PRPP biosynthesis, ribose-5P => PRPP (M00005)
Pentose phosphate pathway, non-oxidative phase, fructose-6P => ribose-5P (M00007)
